L-methionine biosynthesis via salvage pathway in Komagataeibacter europaeus

Class: Amino-acid biosynthesis. Proteins placed by automatic annotation (unreviewed entries).

Sub-pathway: S-methyl-5-thio-alpha-D-ribose 1-phosphate from S-methyl-5'-thioadenosine (phosphorylase route)
Step 1 of 1: S-methyl-5'-thioadenosine phosphorylase (EC 2.4.2.28). Genes: mtnP (KOEU_13780, A0A0M0EII8)
  S-methyl-5'-thioadenosine + phosphate = 5-(methylsulfanyl)-alpha-D-ribose 1-phosphate + adenine [RHEA:11852]

Sub-pathway: L-methionine from S-methyl-5-thio-alpha-D-ribose 1-phosphate
Step 1 of 6: S-methyl-5-thioribose-1-phosphate isomerase (EC 5.3.1.23). Genes: mtnA (KOEU_23690, A0A0M0EFV7)
  5-(methylsulfanyl)-alpha-D-ribose 1-phosphate = 5-(methylsulfanyl)-D-ribulose 1-phosphate [RHEA:19989]
  5-deoxy-alpha-D-ribose 1-phosphate = 5-deoxy-D-ribulose 1-phosphate [RHEA:61296]
Step 2 of 6: methylthioribulose 1-phosphate dehydratase (EC 4.2.1.109). Genes: mtnB (KOEU_19340, A0A0M0EGZ0)
  5-(methylsulfanyl)-D-ribulose 1-phosphate = 5-methylsulfanyl-2,3-dioxopentyl phosphate + H2O [RHEA:15549]
Step 3 of 6: acireductone synthase (EC 3.1.3.77). Genes: mtnC (KOEU_19320, A0A0M0EH27)
  5-methylsulfanyl-2,3-dioxopentyl phosphate + H2O = 1,2-dihydroxy-5-(methylsulfanyl)pent-1-en-3-one + phosphate [RHEA:21700]
Step 5 of 6: acireductone dioxygenase (Ni(2+)-requiring) (EC 1.13.11.53); acireductone dioxygenase (Fe(2+)-requiring) (EC 1.13.11.54). Genes: mtnD (KOEU_19330, A0A0M0EHZ5)
  1,2-dihydroxy-5-(methylsulfanyl)pent-1-en-3-one + O2 = 3-(methylsulfanyl)propanoate + CO + formate + 2 H(+) [RHEA:14161]
  1,2-dihydroxy-5-(methylsulfanyl)pent-1-en-3-one + O2 = 4-methylsulfanyl-2-oxobutanoate + formate + 2 H(+) [RHEA:24504]
